Organism: Marchantia polymorpha
Source: MpolymorphaCyc enzyme list, placed on PMN pathways by enzyme name (computationally predicted pathway/genome database)

Reaction steps:
1. 3-phospho-D-glycerate + ATP <=> 3-phospho-D-glyceroyl phosphate + ADP (EC 2.7.2.3)
   enzyme: phosphoglycerate kinase, encoded by Mapoly0003s0167, Mapoly0111s0004
2. H+ + 3-phospho-D-glyceroyl phosphate + NADH <=> D-glyceraldehyde 3-phosphate + phosphate + NAD+ (EC 1.2.1.12)
   enzyme: glyceraldehyde-3-phosphate dehydrogenase, encoded by Mapoly0035s0073, Mapoly0035s0014, Mapoly0057s0006, Mapoly0206s0011, Mapoly0055s0115
3. glycerone phosphate + D-glyceraldehyde 3-phosphate <=> β-D-fructofuranose 1,6-bisphosphate (EC 4.1.2.13)
   enzyme: fructose-bisphosphate aldolase, encoded by Mapoly0130s0033, Mapoly0031s0128, Mapoly0052s0049, Mapoly0053s0082
4. β-D-fructofuranose 1,6-bisphosphate + H2O => β-D-fructofuranose 6-phosphate + phosphate (EC 3.1.3.11; location: periplasm (sensu Gram-negative Bacteria), cytosol)
   enzyme: fructose-1,6-bisphosphatase, encoded by Mapoly0066s0105, Mapoly0047s0030, Mapoly0005s0291
5. β-D-fructofuranose 6-phosphate <=> α-D-glucose 6-phosphate (EC 5.3.1.9)
   enzyme: glucose-6-phosphate isomerase, encoded by Mapoly0034s0044, Mapoly0057s0092
6. D-glucopyranose 6-phosphate <=> α-D-glucopyranose 1-phosphate (EC 5.4.2.2)
   enzyme: phosphoglucomutase, encoded by Mapoly0048s0016, Mapoly0011s0106, Mapoly0202s0014
7. α-D-glucopyranose 1-phosphate + UTP + H+ <=> UDP-α-D-glucose + diphosphate (EC 2.7.7.64, 2.7.7.9)
   no enzyme is linked to this step in the database
8. UDP-α-D-glucose + β-D-fructofuranose 6-phosphate => sucrose 6F-phosphate + UDP + H+ (EC 2.4.1.14)
   enzyme: sucrose phosphate synthase, encoded by Mapoly0109s0040, Mapoly0007s0253
   follows step 4
9. sucrose 6F-phosphate + H2O => sucrose + phosphate (EC 3.1.3.24)
   enzyme: sucrose phosphate phosphatase, encoded by Mapoly0079s0029, Mapoly0787s0001

Genes (23): Mapoly0003s0167, Mapoly0111s0004, Mapoly0035s0073, Mapoly0035s0014, Mapoly0057s0006, Mapoly0206s0011, Mapoly0055s0115, Mapoly0130s0033, Mapoly0031s0128, Mapoly0052s0049, Mapoly0053s0082, Mapoly0066s0105, Mapoly0047s0030, Mapoly0005s0291, Mapoly0034s0044, Mapoly0057s0092, Mapoly0048s0016, Mapoly0011s0106, Mapoly0202s0014, Mapoly0109s0040, Mapoly0007s0253, Mapoly0079s0029, Mapoly0787s0001

This is the pathway sucrose biosynthesis I (from photosynthesis)

Identifier: SUCSYN-PWY
Synonyms: sucrose biosynthesis I (from Calvin cycle intermediates); sucrose biosynthesis I
Pathway class: Sucrose Biosynthesis
Sub-pathways: UDP-α-D-glucose biosynthesis I
Linked pathways: glycerone phosphate -> Calvin-Benson-Bassham cycle; 3-phospho-D-glycerate -> Calvin-Benson-Bassham cycle
Expected taxonomic range: Cyanobacteriota; Viridiplantae
Evidence in the reference record: experimental
References: PMID 21253566, 15012202

Summary (from the reference record of this pathway):
Triose phosphate, the product of photosynthetic carbon fixation, is transported from the chloroplast into the cytoplasm. In the cytoplasm, it is transformed to hexose phosphate by enzymes of the gluconeogenesis pathway. These hexoses are used in sucrose biosynthesis in the cytoplasm. Sucrose is thus the principal product of carbon fixation during photosynthesis. It is the form in which most fixed organic carbon is translocated from photosynthetic tissue to non-photosynthetic organs. Sucrose provides substrates for storage glycosides such as starch and fructans. Storage glycosides including sucrose are mobilized and utilized during seed germination and plant growth. The last step of sucrose biosynthesis involves the enzymatic reaction of either sucrose-6-phosphate phosphorylase, or sucrose synthase. The latter one was speculated not to be the case in vivo. Under most physiological conditions, sucrose synthase is usually assigned a role in sucrose cleavage rather than its synthesis.
